UMP biosynthesis via de novo pathway in Kocuria tytonis

Class: Pyrimidine metabolism. Proteins placed by automatic annotation (unreviewed entries).

Sub-pathway: (S)-dihydroorotate from bicarbonate
Step 1 of 3: carbamoyl-phosphate synthase (glutamine-hydrolyzing) (EC 6.3.5.5); glutaminase (EC 3.5.1.2). Genes: carA (C1C97_001390, A0A495A936)
  hydrogencarbonate + L-glutamine + 2 ATP + H2O = carbamoyl phosphate + L-glutamate + 2 ADP + phosphate + 2 H(+) [RHEA:18633]
  L-glutamine + H2O = L-glutamate + NH4(+) [RHEA:15889]
Step 1 of 3: carbamoyl-phosphate synthase (glutamine-hydrolyzing) (EC 6.3.5.5); carbamoyl-phosphate synthase (ammonia) (EC 6.3.4.16). Genes: carB (C1C97_001395, A0A495A9A6)
  hydrogencarbonate + L-glutamine + 2 ATP + H2O = carbamoyl phosphate + L-glutamate + 2 ADP + phosphate + 2 H(+) [RHEA:18633]
  hydrogencarbonate + NH4(+) + 2 ATP = carbamoyl phosphate + 2 ADP + phosphate + 2 H(+) [RHEA:18029]
Step 2 of 3: aspartate carbamoyltransferase (EC 2.1.3.2). Genes: pyrB (C1C97_001375, A0A495A8J8)
  carbamoyl phosphate + L-aspartate = N-carbamoyl-L-aspartate + phosphate + H(+) [RHEA:20013]
Step 3 of 3: dihydroorotase (EC 3.5.2.3). Genes: pyrC (C1C97_001380, A0A495AAA0)
  (S)-dihydroorotate + H2O = N-carbamoyl-L-aspartate + H(+) [RHEA:24296]

Sub-pathway: orotate from (S)-dihydroorotate (quinone route)
Step 1 of 1: dihydroorotate dehydrogenase (quinone) (EC 1.3.5.2). Genes: pyrD (C1C97_001570, A0A495A962)
  (S)-dihydroorotate + a quinone = orotate + a quinol [RHEA:30187]

Sub-pathway: UMP from orotate
Step 1 of 2: orotate phosphoribosyltransferase (EC 2.4.2.10). Genes: pyrE (C1C97_006955, A0A495A5N8)
  orotidine 5'-phosphate + diphosphate = orotate + 5-phospho-alpha-D-ribose 1-diphosphate [RHEA:10380]
Step 2 of 2: orotidine-5'-phosphate decarboxylase (EC 4.1.1.23). Genes: pyrF (C1C97_001400, A0A495AAL2)
  orotidine 5'-phosphate + H(+) = UMP + CO2 [RHEA:11596]
